Biotin biosynthesis in Atopobium oral taxon 416 W9116

Genome GCF_018128285.1 (Actinomycetota); 2 of 8 orthologous groups present.

- UbiE, Ubiquinone/menaquinone biosynthesis C-methylase UbiE/MenG (COG2226): J4859_RS04405 (WP_212333234.1, 253 aa)
- BirA2, Biotin-protein ligase (COG0340; EC 6.3.4.15): J4859_RS00980 (WP_212331905.1, 276 aa), J4859_RS15020 (WP_212331196.1, 241 aa)
  biotin + L-lysyl-[protein] + ATP = N(6)-biotinyl-L-lysyl-[protein] + AMP + diphosphate + H(+)
Not found in this genome: CypX (COG2124), BioW (COG1424), BioF (COG0156), BioA (COG0161), BioD (COG0132), BioB (COG0502)
